Organism: Gossypium darwinii. Proteins placed by automatic annotation (unreviewed entries).

Sub-pathway: (R)-mevalonate from acetyl-CoA
Step 2 of 3: hydroxymethylglutaryl-CoA synthase (EC 2.3.3.10). Genes: ES288_D12G265500v1 (A0A5D2AF57), ES288_D08G226100v1 (A0A5D2BSC5), ES288_D03G192300v1 (A0A5D2D7Q4), ES288_A12G255600v1 (A0A5D2EEI1), ES288_A08G208100v1 (A0A5D2FNR8), ES288_A03G024100v1 (A0A5D2H095)
  acetoacetyl-CoA + acetyl-CoA + H2O = (3S)-3-hydroxy-3-methylglutaryl-CoA + CoA + H(+) [RHEA:10188]
Step 3 of 3: hydroxymethylglutaryl-CoA reductase (NADPH) (EC 1.1.1.34). Genes: ES288_D13G068400v1 (A0A5D1ZV74), ES288_D12G014500v1 (A0A5D2A7E3), ES288_D04G185100v1 (A0A5D2CYZ9), ES288_D02G237500v1 (A0A5D2DH48), ES288_D02G237600v1 (A0A5D2DJE8), ES288_D01G016300v1 (A0A5D2DJF4), ES288_D02G237400v1 (A0A5D2DK19), ES288_D02G237700v1 (A0A5D2DK35), ES288_D01G156000v1 (A0A5D2DQH0), ES288_A13G070700v1 (A0A5D2DX06), ES288_A04G149500v1 (A0A5D2GYA0), ES288_A03G208300v1 (A0A5D2H6G3), ES288_A03G208200v1 (A0A5D2H6X1), ES288_A03G208100v1 (A0A5D2H7N9), ES288_A01G017300v1 (A0A5D2HH21)
  (R)-mevalonate + 2 NADP(+) + CoA = (3S)-3-hydroxy-3-methylglutaryl-CoA + 2 NADPH + 2 H(+) [RHEA:15989]

Not placed at a step:
Other members. Genes: ES288_A03G208400v1 (A0A5D2H6V3)

Pathway: (R)-mevalonate biosynthesis (metabolic intermediate biosynthesis) in Gossypium darwinii.
